Glutathione biosynthesis in Sphingomonas cavernae

Class: Sulfur metabolism. Proteins placed by automatic annotation (unreviewed entries).

Sub-pathway: glutathione from L-cysteine and L-glutamate
Step 2 of 2: glutathione synthase (EC 6.3.2.3). Genes: gshB (D3876_18550, A0A418W876), gshB (D3876_12685, A0A418WLX6)
  gamma-L-glutamyl-L-cysteine + glycine + ATP = glutathione + ADP + phosphate + H(+) [RHEA:13557]
